Tetrahydrofolate biosynthesis in Albidovulum inexpectatum

Class: Cofactor biosynthesis. Proteins placed by automatic annotation (unreviewed entries).

Sub-pathway: 7,8-dihydrofolate from 2-amino-4-hydroxy-6-hydroxymethyl-7,8-dihydropteridine diphosphate and 4-aminobenzoate
Step 1 of 2: dihydropteroate synthase (EC 2.5.1.15). Genes: LV82_02206 (A0A2S5JG08)
  (7,8-dihydropterin-6-yl)methyl diphosphate + 4-aminobenzoate = 7,8-dihydropteroate + diphosphate [RHEA:19949]
Step 2 of 2: tetrahydrofolate synthase (EC 6.3.2.17); dihydrofolate synthase (EC 6.3.2.12). Genes: LV82_00339 (A0A2S5JLP7)
  (6S)-5,6,7,8-tetrahydrofolyl-(gamma-L-Glu)(n) + L-glutamate + ATP = (6S)-5,6,7,8-tetrahydrofolyl-(gamma-L-Glu)(n+1) + ADP + phosphate + H(+) [RHEA:10580]
  7,8-dihydropteroate + L-glutamate + ATP = 7,8-dihydrofolate + ADP + phosphate + H(+) [RHEA:23584]
  (6R)-5,10-methylenetetrahydrofolyl-(gamma-L-Glu)(n) + L-glutamate + ATP = (6R)-5,10-methylenetetrahydrofolyl-(gamma-L-Glu)(n+1) + ADP + phosphate + H(+) [RHEA:51912]
  10-formyltetrahydrofolyl-(gamma-L-Glu)(n) + L-glutamate + ATP = 10-formyltetrahydrofolyl-(gamma-L-Glu)(n+1) + ADP + phosphate + H(+) [RHEA:51904]

Not placed at a step:
Other members. Genes: LV82_02741 (A0A2S5JDT2)
